# Thiamine metabolism - Thauera chlorobenzoica
KEGG pathway tcl00730
Organism: Thauera chlorobenzoica (Prokaryotes > Bacteria > Betaproteobacteria > Thauera)
The steps and any description are KEGG's general ones. This genome's genes are matched to them by orthology.
Class: Metabolism > Metabolism of cofactors and vitamins

[Thiamine biosynthesis, prokaryotes, AIR (+ DXP/tyrosine) => TMP/TPP (module M00127, partly present)]
1. Sulfur-carrier protein => Adenylyl-[sulfur-carrier protein]. Reaction R07459. No gene is listed for this step.
2. Adenylyl-[sulfur-carrier protein] => Thiocarboxy-[sulfur-carrier protein]. Reaction R07461. No gene is listed for this step.
3. New starting compound: L-Tyrosine => Iminoglycine. Reaction R10246. No gene is listed for this step.
4. 1-Deoxy-D-xylulose 5-phosphate + Iminoglycine + Thiocarboxy-[sulfur-carrier protein] => 2-[(2R,5Z)-2-Carboxy-4-methylthiazol-5(2H)-ylidene]ethyl phosphate. 1-Deoxy-D-xylulose 5-phosphate + Iminoglycine + Thiocarboxy-[sulfur-carrier protein] <=> 2-[(2R,5Z)-2-Carboxy-4-methylthiazol-5(2H)-ylidene]ethyl phosphate + Sulfur-carrier protein + 2 H2O (R10247, EC 2.8.1.10). Catalysed by thiazole synthase: Tchl_1140.
5. 2-[(2R,5Z)-2-Carboxy-4-methylthiazol-5(2H)-ylidene]ethyl phosphate => 2-(2-Carboxy-4-methylthiazol-5-yl)ethyl phosphate. Reaction R09977. No gene is listed for this step.
6. New starting compound: Aminoimidazole ribotide => 4-Amino-2-methyl-5-(phosphooxymethyl)pyrimidine. Aminoimidazole ribotide + S-Adenosyl-L-methionine <=> 4-Amino-2-methyl-5-(phosphooxymethyl)pyrimidine + 5'-Deoxyadenosine + L-Methionine + Formate + CO (R03472, EC 4.1.99.17). Catalysed by phosphomethylpyrimidine synthase: Tchl_0833.
7. 4-Amino-2-methyl-5-(phosphooxymethyl)pyrimidine => 4-Amino-5-hydroxymethyl-2-methylpyrimidine diphosphate. ATP + 4-Amino-2-methyl-5-(phosphooxymethyl)pyrimidine <=> ADP + 4-Amino-5-hydroxymethyl-2-methylpyrimidine diphosphate (R04509, EC 2.7.4.7). Catalysed by hydroxymethylpyrimidine/phosphomethylpyrimidine kinase: Tchl_0505, Tchl_0834.
8. 4-Amino-5-hydroxymethyl-2-methylpyrimidine diphosphate + 2-(2-Carboxy-4-methylthiazol-5-yl)ethyl phosphate => Thiamin monophosphate. 4-Amino-5-hydroxymethyl-2-methylpyrimidine diphosphate + 2-(2-Carboxy-4-methylthiazol-5-yl)ethyl phosphate <=> Thiamin monophosphate + Diphosphate + CO2 (R10712, EC 2.5.1.3). Catalysed by thiamine-phosphate pyrophosphorylase: Tchl_0506.
9. Thiamin monophosphate => Thiamin diphosphate. ATP + Thiamin monophosphate <=> ADP + Thiamin diphosphate (R00617, EC 2.7.4.16). Catalysed by thiamine-monophosphate kinase: Tchl_1537.

[Thiamine salvage pathway, HMP/HET => TMP (module M00899, partly present)]
1. 5-(2-Hydroxyethyl)-4-methylthiazole => 4-Methyl-5-(2-phosphooxyethyl)thiazole. Reaction R04448. No gene is listed for this step.
2. New starting compound: 4-Amino-5-hydroxymethyl-2-methylpyrimidine => 4-Amino-2-methyl-5-(phosphooxymethyl)pyrimidine. ATP + 4-Amino-5-hydroxymethyl-2-methylpyrimidine <=> ADP + 4-Amino-2-methyl-5-(phosphooxymethyl)pyrimidine (R03471, EC 2.7.1.49). Catalysed by hydroxymethylpyrimidine/phosphomethylpyrimidine kinase: Tchl_0505, Tchl_0834.
3. 4-Amino-2-methyl-5-(phosphooxymethyl)pyrimidine => 4-Amino-5-hydroxymethyl-2-methylpyrimidine diphosphate. Reaction R04509 (Tchl_0505, Tchl_0834), as in step 7 of module M00127.
4. 4-Amino-5-hydroxymethyl-2-methylpyrimidine diphosphate + 4-Methyl-5-(2-phosphooxyethyl)thiazole => Thiamin monophosphate. 4-Amino-5-hydroxymethyl-2-methylpyrimidine diphosphate + 4-Methyl-5-(2-phosphooxyethyl)thiazole <=> Diphosphate + Thiamin monophosphate (R03223, EC 2.5.1.3). Catalysed by thiamine-phosphate pyrophosphorylase: Tchl_0506.

[Further reactions]
  Thiamin monophosphate => Thiamine. Thiamin monophosphate + H2O <=> Thiamine + Orthophosphate (R02135, EC 3.1.3.100). Catalysed by ribosome biogenesis GTPase / thiamine phosphate phosphatase: Tchl_2279.
  Thiamin diphosphate => Thiamin monophosphate. Thiamin diphosphate + H2O <=> Thiamin monophosphate + Orthophosphate (R00615, EC 3.6.1.-). Catalysed by ribosome biogenesis GTPase / thiamine phosphate phosphatase: Tchl_2279.
  Thiamin diphosphate => Thiamin triphosphate. Thiamin diphosphate + ADP <=> Thiamin triphosphate + AMP (R11319, EC 2.7.4.3). Catalysed by adenylate kinase: Tchl_3150.
  D-Glyceraldehyde 3-phosphate + Pyruvate => 1-Deoxy-D-xylulose 5-phosphate. Pyruvate + D-Glyceraldehyde 3-phosphate <=> 1-Deoxy-D-xylulose 5-phosphate + CO2 (R05636, EC 2.2.1.7). Catalysed by 1-deoxy-D-xylulose-5-phosphate synthase: Tchl_2479.
  [Enzyme]-cysteine + L-Cysteine => [Enzyme]-S-sulfanylcysteine. [Enzyme]-cysteine + L-Cysteine <=> [Enzyme]-S-sulfanylcysteine + L-Alanine (R07460, EC 2.8.1.7). Catalysed by cysteine desulfurase: Tchl_2793, Tchl_2794.

[Compounds on the reference map, across all species]
NAD+; Pyridoxal phosphate; Pyruvate; Glycine; Thiamin diphosphate; L-Tyrosine; L-Cysteine; D-Glyceraldehyde 3-phosphate; Thiamine; Thiamin monophosphate; 4-Amino-5-hydroxymethyl-2-methylpyrimidine; Thiamine acetic acid; Thiamin triphosphate; Aminoimidazole ribotide; 5-(2-Hydroxyethyl)-4-methylthiazole; 4-Methyl-5-(2-phosphooxyethyl)thiazole; 4-Amino-2-methyl-5-(phosphooxymethyl)pyrimidine; 4-Amino-5-hydroxymethyl-2-methylpyrimidine diphosphate; Thiamine aldehyde; 1-Deoxy-D-xylulose 5-phosphate; Iminoglycine; Sulfur-carrier protein; [Enzyme]-cysteine; [Enzyme]-S-sulfanylcysteine; Adenylyl-[sulfur-carrier protein]; Thiocarboxy-[sulfur-carrier protein]; N-Formyl-4-amino-5-aminomethyl-2-methylpyrimidine; 2-[(2R,5Z)-2-Carboxy-4-methylthiazol-5(2H)-ylidene]ethyl phosphate; 2-(2-Carboxy-4-methylthiazol-5-yl)ethyl phosphate; 4-Amino-5-aminomethyl-2-methylpyrimidine; ADP-5-ethyl-4-methylthiazole-2-carboxylate

[Related pathways]
  Glycolysis / Gluconeogenesis; Purine metabolism; Glycine, serine and threonine metabolism; Cysteine and methionine metabolism; Phenylalanine, tyrosine and tryptophan biosynthesis; Vitamin B6 metabolism
